(R)-noradrenaline biosynthesis in Melanocharis versteri

Class: Catecholamine biosynthesis. Proteins placed by automatic annotation (unreviewed entries).

Sub-pathway: (R)-noradrenaline from dopamine
Step 1 of 1: dopamine beta-monooxygenase (EC 1.14.17.1). Genes: Dbh (MELVER_R07710, A0A7K7Z7H8)
  dopamine + 2 L-ascorbate + O2 = (R)-noradrenaline + 2 monodehydro-L-ascorbate radical + H2O [RHEA:19117]
